Glycogen biosynthesis in Streptomyces carminius

Class: Glycan biosynthesis. Proteins placed by automatic annotation (unreviewed entries).

Member: maltokinase (EC 2.7.1.175). Genes: CUT44_19575 (A0A2M8LVN4)
  D-maltose + ATP = alpha-maltose 1-phosphate + ADP + H(+) [RHEA:31915]
Other members. Genes: glgB (CUT44_19580, A0A2M8LVN7)
